glycine cleavage

Organism: Catharanthus roseus
Source: CroseusCyc enzyme list, placed on PMN pathways by enzyme name (computationally predicted pathway/genome database)

Identifier: GLYCLEAV-PWY
Synonyms: glycine cleavage system; glycine decarboxylase complex; gcv system; glycine cleavage complex
Pathway class: Glycine Degradation
Evidence in the reference record: experimental

Summary (from the reference record of this pathway):
General Background 2-oxo acid dehydrogenase complexes convert 2-oxo acids to the corresponding acyl-CoA derivatives and produce NADH and CO2 in an irreversible reaction. Five members of this family are known at present, including the pyruvate dehydrogenase complex (PDHC), the 2-oxoglutarate dehydrogenase complex (OGDHC), the branched-chain α-keto acid dehydrogenase complex (BCDHC), the glycine cleavage complex (GDHC - this pathway), and the acetoin dehydrogenase complex (ADHC). They all function at strategic points in (usually aerobic) catabolic pathways and are subject to stringent control [PMID 9655933]. With the exception of GDHC, the 2-oxo acid dehydrogenase complexes share a common structure. They consist of three main components, namely a 2-oxo acid dehydrogenase (E1), a dihydrolipoamide acyltransferase (E2), and dihydrolipoamide dehydrogenase (E3). In Gram-positive bacteria and mitochondria, the E1 component is a heterodimer composed of two subunits, while in Gram-negative bacteria it is made of a single type of subunit. In all cases described so far, many copies of each subunit assemble to form the full complex. For example, the Escherichia coli K-12 pyruvate dehydrogenase comprises 24, 24, and 12 units of the E1, E2, and E3 components, respectively. The core of the complex is made of either 24 (Gram-negative bacteria) or 60 (mitochondria) E2 units, which contain the lipoyl active site in the form of lipoyllysine, as well as binding sites for the other two subunits. E1, which contains a thiamine diphosphate cofactor, catalyzes the binding of the 2-oxo acid to the lipoyl group of E2, which then transfers an acyl group (the nature of the acyl group depends on the particular enzyme) to coenzyme A, forming an acyl-CoA. During this transfer, the lipoyl group is reduced to dihydrolipoyl. E3 then transfers the protons to NAD, forming NADH and restoring the dihydrolipoyllysine group back to lipoyllysine. Cryoelectron microscopy of PDHC from Geobacillus stearothermophilus [PMID 12411477] and ox kidney [PMID 11752427] has revealed that the E2 inner core is surrounded by an outer shell of E1 and E3 components, with the lipoyl domains confined to the annular space between them where they must make successive journeys between the three types of active sites (E1-E3), which are physically far apart [PMID 12795594]. About This Pathway In eukaryotes the mitochondrial glycine cleavage complex (glycine decarboxylase complex) is a loosely-associated multienzyme complex that catalyzes the oxidative cleavage of glycine to carbon dioxide, ammonia, and a methylene group, in a multistep reaction (in [PMID 15791207]). The methylene group, carried by 5,10-methylenetetrahydropteroyl mono-L-glutamate, enters cellular one-carbon metabolism. In mammals, it is the primary pathway for glycine catabolism [PMID 6402507]. The glycine cleavage complex is composed of four different proteins: the P-protein (EC 1.4.4.2, glycine dehydrogenase (aminomethyl-transferring)); the T-protein (EC 2.1.2.10, aminomethyltransferase); the L-protein (EC 1.8.1.4, dihydrolipoyl dehydrogenase); and the H-protein (lipoyl-carrier protein, a non-enzyme that contains a lipoyl group that interacts successively with the three other components of the complex during the enzymatic reactions. The L-protein (also known as the E3 component) also participates in the pyruvate decarboxylation to acetyl CoA, the 2-oxoglutarate decarboxylation to succinyl-CoA, and the 2-oxoisovalerate decarboxylation to isobutanoyl-CoA multienzyme systems. In plants, this complex is known as the glycine decarboxylase complex and functions in photorespiration. Its components from the mitochondria of Pisum sativum (pea) leaf have been extensively studied [PMID 3080433] and reviewed in [PMID 11286922]. In vertebrates, the components of the glycine cleavage complex from Gallus gallus (chicken) have been well studied [PMID 1993704, 1526969, 1993703]. The glycine cleavage complex is also present in bacteria as shown here for the Escherichia coli glycine cleavage system [PMID 11495998]. In addition, components of the glycine cleavage complex have been characterized in archaea including the T-protein from Pyrococcus horikoshii [PMID 15272174] and the L-protein from halophilic archaebacteria [PMID 6426463, 8655478] (although the role of the L-protein in glycine metabolism in halophiles is unclear [PMID 8655478]). In yeast, studies have been done on the regulation of genes encoding components of the glycine cleavage complex [PMID 12702322]. In humans, non-ketotic hyperglycinemia results from deficiency-causing mutations in the genes encoding P-protein, or T-protein. This autosomal recessively inherited disorder results in accumulation of large amounts of glycine in body fluids such as plasma and cerebrospinal fluid, causing severe neurological symptoms [PMID 16450403] and in [PMID 16051266]. Mutations in gene DLD that encodes L-protein can result in lipoamide dehydrogenase deficiency, a disease with multiple physiological symptoms and significant morbidity [PMID 9934985]. Crystal structures of the components of the glycine cleavage complex have been determined from plant, animal, and bacterial sources. References include: P-protein [PMID 15791207], T-protein [PMID 15272174, 16051266], L-protein [PMID 10806386], and H-protein [PMID 10806386]. The reactions of the glycine cleavage complex are reversible, and also provide a route for glycine biosynthesis (see MetaCyc pathway glycine biosynthesis II).

Reactions in order:
1. glycine + a [glycine-cleavage complex H protein] N6-[(R)-lipoyl]-L-lysine + H+ <=> a [glycine-cleavage complex H protein] N6-aminomethyldihydrolipoyl-L-lysine + CO2 (EC 1.4.4.2; GCVP-RXN)
   enzyme: glycine decarboxylase, encoded by CRO_111803, CRO_138091, CRO_108429
   follows step 3
2. a [glycine-cleavage complex H protein] N6-aminomethyldihydrolipoyl-L-lysine + a tetrahydrofolate <=> a [glycine-cleavage complex H protein] N6-dihydrolipoyl-L-lysine + a 5,10-methylenetetrahydrofolate + ammonium (EC 2.1.2.10; GCVT-RXN)
   enzyme: aminomethyltransferase, encoded by CRO_128848, CRO_131384, CRO_138091
3. a [glycine-cleavage complex H protein] N6-dihydrolipoyl-L-lysine + NAD+ <=> a [glycine-cleavage complex H protein] N6-[(R)-lipoyl]-L-lysine + NADH + H+ (EC 1.8.1.4; RXN-8629)
   enzyme: H-Gcv-protein-(dihydrolipoyl)lysine:NAD+ oxidoreductase, encoded by CRO_138091

Genes (5): CRO_111803, CRO_138091, CRO_108429, CRO_128848, CRO_131384
